Putative Transporters in Amycolatopsis nigrescens CSC17Ta 90
Subsystem of EMBL GEMs Amycolatopsis nigrescens CSC17Ta 90, a genome-scale metabolic model of Amycolatopsis nigrescens CSC17Ta 90. It holds 4 reactions and 2 genes.
The model file names no subsystems; reactions are grouped by the subsystem or pathway that their identifiers have in BiGG, VMH, KEGG or MetaCyc, so a group may be only a fragment of its pathway.

1. D-galactarte transport via proton symport, reversible (GALCTt2r)
   D-Galactarate [extracellular space] + H+ [extracellular space] <=> D-Galactarate [cytosol] + H+ [cytosol]
   Genes: WP_020665920.1

2. D-glucarate transport via proton symport, reversible (GLCRt2r)
   D-Glucarate [extracellular space] + H+ [extracellular space] <=> D-Glucarate [cytosol] + H+ [cytosol]
   Genes: WP_020665920.1

3. 3-hydroxycinnamic acid transport via proton symport, reversible (HCINNMt2r)
   3-hydroxycinnamic acid [extracellular space] + H+ [extracellular space] <=> 3-hydroxycinnamic acid [cytosol] + H+ [cytosol]
   Genes: WP_020671600.1

4. 3-(3-hydroxyphenyl)propionate transport via proton symport, reversible (HPPPNt2r)
   3-(3-hydroxy-phenyl)propionate [extracellular space] + H+ [extracellular space] <=> 3-(3-hydroxy-phenyl)propionate [cytosol] + H+ [cytosol]
   Genes: WP_020671600.1